One subsystem of Gut microbiome atlas model msp_0118, a genome-scale metabolic model of unclassified Bacteroides (metagenomic species pangenome msp_0118): 24 reactions.
The model file names no subsystems; reactions are grouped by the subsystem or pathway that their identifiers have in BiGG, VMH, KEGG or MetaCyc, so a group may be only a fragment of its pathway.

1. 2,5-dioxopentanoate:NADP+ 5-oxidoreductase, EC 1.2.1.26
   H2O + NADP + 2,5-Dioxopentanoate -> NADPH + 2-Oxoglutarate + 2 H+  (cytosol)

2. UDPglucose:NAD+ oxidoreductase, EC 1.1.1.22
   H2O + 2 NAD + UDP-glucose -> 2 NADH + 3 H+ + UDPglucuronate  (cytosol)

3. D-xylose:NADP+ 1-oxidoreductase, EC 1.1.1.179
   NADP + Xylose <-> NADPH + H+ + D-Xylonolactone  (cytosol)

4. D-Xylose ketol-isomerase, EC 5.3.1.5
   Xylose <-> D-Lyxulose  (cytosol)

5. ATP:D-xylulose 5-phosphotransferase, EC 2.7.1.17
   ATP + D-Lyxulose -> ADP + D-Xylulose5-phosphate  (cytosol)

6. L-ribulose-5-phosphate 4-epimerase, EC 5.1.3.4
   L-ribulose-5-phosphate <-> D-Xylulose5-phosphate  (cytosol)

7. D-Lyxose ketol-isomerase, EC 5.3.1.15
   D-Lyxulose <-> D-Lyxose  (cytosol)

8. ATP:D-ribulose 5-phosphotransferase, EC 2.7.1.16, 2.7.1.47
   ATP + D-Ribulose -> ADP + D-Ribulose5-phosphate  (cytosol)

9. D-Altronate hydro-lyase, EC 4.2.1.7
   D-Altronate -> H2O + 2-keto-3-deoxygluconate  (cytosol)

10. L-Arabitol:NAD+ 1-oxidoreductase, EC 1.1.1.21
   NADH + H+ + L-Arabinose -> NAD + L-Lyxitol  (cytosol)

11. L-Arabitol:NADP+ 1-oxidoreductase, EC 1.1.1.21
   NADPH + H+ + L-Arabinose -> NADP + L-Lyxitol  (cytosol)

12. L-Arabinose ketol-isomerase, EC 5.3.1.4
   L-Arabinose <-> L-Ribulose  (cytosol)

13. ATP:L-ribulose 5-phosphotransferase, EC 2.7.1.16
   ATP + L-Ribulose -> ADP + L-ribulose-5-phosphate  (cytosol)

14. Ribitol:NAD+ 2-oxidoreductase, EC 1.1.1.56
   NADH + H+ + D-Ribulose -> NAD + Ribitol  (cytosol)

15. ATP:L-rhamnulose 1-phosphotransferase, EC 2.7.1.5
   ATP + L-Lyxulose <-> ADP + L-Xylulose 1-phosphate  (cytosol)

16. L-Xylulose 1-phosphate lactaldehyde-lyase, EC 4.1.2.19
   L-Xylulose 1-phosphate -> Glycerone-phosphate + Glycolaldehyde  (cytosol)

17. 4-(4-Deoxy-alpha-D-gluc-4-enuronosyl)-D-galacturonate lyase, EC 4.2.2.6
   4-(4-Deoxy-alpha-D-gluc-4-enuronosyl)-D-galacturonate -> 2 5-Dehydro-4-deoxy-D-glucuronate  (cytosol)

18. 5-Dehydro-4-deoxy-D-glucuronate ketol-isomerase, EC 5.3.1.17
   5-Dehydro-4-deoxy-D-glucuronate <-> 2,5-Diketo-3-deoxy-D-gluconate  (cytosol)

19. 2-Dehydro-3-deoxy-D-gluconate:NAD+ 5-oxidoreductase, EC 1.1.1.125, 1.1.1.127
   NADH + H+ + 2,5-Diketo-3-deoxy-D-gluconate -> NAD + 2-keto-3-deoxygluconate  (cytosol)

20. D-mannonate hydro-lyase, EC 4.2.1.8
   D-Mannonate -> H2O + 2-keto-3-deoxygluconate  (cytosol)

21. rxn05122, EC 3.2.1.67
   H2O + Digalacturonate -> 2 D-Galacturonate  (cytosol)

22. D-Galacturonate ketol-isomerase, EC 5.3.1.12
   D-Galacturonate <-> D-Tagaturonate  (cytosol)

23. beta-D-Glucuronoside glucuronosohydrolase, EC 3.2.1.31
   H2O + Glucuronide -> Alcohol + Glucuronate  (cytosol)

24. D-Glucuronate ketol-isomerase, EC 5.3.1.12
   Glucuronate <-> D-Fructuronate  (cytosol)

Subsystem: Pentose and glucuronate interconversions